A KEGG organism pathway
Organism: Agathobaculum sp. NTUH-O15-33 (Prokaryotes > Bacteria > Clostridia > Agathobaculum)
Projected from a reference pathway through KEGG orthologs, so not all of it need apply to this organism.

Reaction sequence 1
(1) D-Fructose 6-phosphate => D-Glucosamine 6-phosphate. L-Glutamine + D-Fructose 6-phosphate <=> L-Glutamate + D-Glucosamine 6-phosphate (R00768, EC 2.6.1.16). Catalysed by glutamine---fructose-6-phosphate transaminase (isomerizing): glmS (RWV98_09500).
(2) D-Glucosamine 6-phosphate <=> alpha-D-Glucosamine 1-phosphate. alpha-D-Glucosamine 1-phosphate <=> D-Glucosamine 6-phosphate (R02060, EC 5.4.2.10). Catalysed by phosphoglucosamine mutase: glmM (RWV98_09495).
(3) alpha-D-Glucosamine 1-phosphate => N-Acetyl-alpha-D-glucosamine 1-phosphate. Acetyl-CoA + alpha-D-Glucosamine 1-phosphate <=> CoA + N-Acetyl-alpha-D-glucosamine 1-phosphate (R05332, EC 2.3.1.157). Catalysed by bifunctional UDP-N-acetylglucosamine pyrophosphorylase / glucosamine-1-phosphate N-acetyltransferase: RWV98_16475.
(4) N-Acetyl-alpha-D-glucosamine 1-phosphate => UDP-N-acetyl-alpha-D-glucosamine. UTP + N-Acetyl-alpha-D-glucosamine 1-phosphate <=> Diphosphate + UDP-N-acetyl-alpha-D-glucosamine (R00416, EC 2.7.7.23). Catalysed by bifunctional UDP-N-acetylglucosamine pyrophosphorylase / glucosamine-1-phosphate N-acetyltransferase: RWV98_16475.
(5) UDP-N-acetyl-alpha-D-glucosamine => UDP-N-acetyl-3-(1-carboxyvinyl)-D-glucosamine. Phosphoenolpyruvate + UDP-N-acetyl-alpha-D-glucosamine <=> UDP-N-acetyl-3-(1-carboxyvinyl)-D-glucosamine + Orthophosphate (R00660, EC 2.5.1.7). Catalysed by UDP-N-acetylglucosamine 1-carboxyvinyltransferase: RWV98_01840.
(6) UDP-N-acetyl-3-(1-carboxyvinyl)-D-glucosamine => UDP-N-acetylmuramate. UDP-N-acetylmuramate + NAD+ <=> UDP-N-acetyl-3-(1-carboxyvinyl)-D-glucosamine + NADH + H+ (R03191, EC 1.3.1.98). Catalysed by UDP-N-acetylmuramate dehydrogenase: RWV98_10750. Alternatively: UDP-N-acetylmuramate + NADP+ <=> UDP-N-acetyl-3-(1-carboxyvinyl)-D-glucosamine + NADPH + H+ (R03192, EC 1.3.1.98). Catalysed by UDP-N-acetylmuramate dehydrogenase: RWV98_10750.

Reaction sequence 2
(1) alpha-D-Galactose => alpha-D-Galactose 1-phosphate. ATP + alpha-D-Galactose <=> ADP + alpha-D-Galactose 1-phosphate (R01092, EC 2.7.1.6). Catalysed by galactokinase: RWV98_17055.
(2) alpha-D-Galactose 1-phosphate <=> UDP-alpha-D-galactose. UDP-glucose + alpha-D-Galactose 1-phosphate <=> D-Glucose 1-phosphate + UDP-alpha-D-galactose (R00955, EC 2.7.7.12). Catalysed by UDPglucose--hexose-1-phosphate uridylyltransferase: RWV98_17065.

Reaction sequence 3 (genes listed for only part of it)
(1) alpha-D-Glucose => alpha-D-Glucose 6-phosphate. ATP + alpha-D-Glucose <=> ADP + alpha-D-Glucose 6-phosphate (R01786, EC 2.7.1.2). Catalysed by glucokinase: RWV98_13405.
(2) alpha-D-Glucose 6-phosphate <=> D-Glucose 1-phosphate. D-Glucose 1-phosphate <=> alpha-D-Glucose 6-phosphate (R00959, EC 5.4.2.2). Catalysed by phosphoglucomutase: RWV98_19150.
(3) D-Glucose 1-phosphate <=> UDP-glucose. Reaction R00289. No gene is listed for this step.

Further reactions
  UDP-glucose => UDP-glucuronate. UDP-glucose + H2O + 2 NAD+ <=> UDP-glucuronate + 2 NADH + 2 H+ (R00286, EC 1.1.1.22). Catalysed by UDPglucose 6-dehydrogenase: RWV98_12500.
  D-Fructose 6-phosphate <=> D-Mannose 6-phosphate. D-Mannose 6-phosphate <=> D-Fructose 6-phosphate (R00772, EC 5.3.1.8). Catalysed by mannose-6-phosphate isomerase: RWV98_04305.
  UDP-glucose <=> UDP-alpha-D-galactose (R00291, EC 5.1.3.2). Catalysed by UDP-glucose 4-epimerase: galE (RWV98_17060).
  D-Glucosamine 6-phosphate => D-Fructose 6-phosphate. D-Glucosamine 6-phosphate + H2O <=> D-Fructose 6-phosphate + Ammonia (R00765, EC 3.5.99.6). Catalysed by glucosamine-6-phosphate deaminase: nagB (RWV98_01140), RWV98_18315.
  UDP-N-acetyl-alpha-D-glucosamine <=> UDP-N-acetyl-D-mannosamine (R00420, EC 5.1.3.14). Catalysed by UDP-N-acetylglucosamine 2-epimerase (non-hydrolysing): wecB (RWV98_09465).
  N-Acetyl-D-mannosamine 6-phosphate <=> N-Acetyl-D-glucosamine 6-phosphate. N-Acetyl-D-glucosamine 6-phosphate <=> N-Acetyl-D-mannosamine 6-phosphate (R02087, EC 5.1.3.9). Catalysed by N-acylglucosamine-6-phosphate 2-epimerase: RWV98_15540, RWV98_18575.
  N-Acetyl-D-glucosamine 6-phosphate => D-Glucosamine 6-phosphate. N-Acetyl-D-glucosamine 6-phosphate + H2O <=> D-Glucosamine 6-phosphate + Acetate (R02059, EC 3.5.1.25). Catalysed by N-acetylglucosamine-6-phosphate deacetylase: nagA (RWV98_01145), nagA (RWV98_18320).
  alpha-D-Glucose 6-phosphate <=> beta-D-Fructose 6-phosphate (R02740, EC 5.3.1.9). Catalysed by glucose-6-phosphate isomerase: RWV98_11015.
  alpha-D-Glucose 6-phosphate <=> D-Fructose 6-phosphate (R13199, EC 5.3.1.9). Catalysed by glucose-6-phosphate isomerase: RWV98_11015.
  D-Glucose 1-phosphate <=> ADP-glucose. ATP + D-Glucose 1-phosphate <=> Diphosphate + ADP-glucose (R00948, EC 2.7.7.27). Catalysed by glucose-1-phosphate adenylyltransferase: RWV98_01775, glgD (RWV98_01780).
  D-Glucose 1-phosphate => dTDP-glucose. dTTP + D-Glucose 1-phosphate <=> Diphosphate + dTDP-glucose (R02328, EC 2.7.7.24). Catalysed by glucose-1-phosphate thymidylyltransferase: rfbA (RWV98_16205), rfbA (RWV98_16340).
  D-Fructose => D-Fructose 6-phosphate. ATP + D-Fructose <=> ADP + D-Fructose 6-phosphate (R00760, EC 2.7.1.4). Catalysed by fructokinase: RWV98_12340.
  D-Glucose => alpha-D-Glucose 6-phosphate. Protein N(pi)-phospho-L-histidine + D-Glucose <=> Protein histidine + alpha-D-Glucose 6-phosphate (R02738, EC 2.7.1.199). Catalysed by glucose PTS system EIICB or EIICBA component: RWV98_15535.

The pathway described above: Amino sugar and nucleotide sugar metabolism - Agathobaculum sp. NTUH-O15-33
KEGG pathway agat00520
Class: Metabolism > Glycan biosynthesis and metabolism

Modules complete in this genome
  UDP-Gal biosynthesis, Gal => UDP-Gal (M00554)
  UDP-GlcNAc biosynthesis, prokaryotes, Fru-6P => UDP-GlcNAc (M00909)
  UDP-MurNAc biosynthesis, Fru-6P => UDP-MurNAc (M00995)
